methyl indole-3-acetate interconversion

Organism: Solanum tuberosum
Source: PotatoCyc table of 20230103 (computationally predicted pathway/genome database)

Identifier: PWY0A-6303
Synonyms: MeIAA interconversion; Methyl IAA biosynthesis; MeIAA biosynthesis
Pathway class: Auxin Biosynthesis
Linked pathways: (indol-3-yl)acetate -> indole-3-acetate biosynthesis II
Evidence in the reference record: experimental
References: PMID 16169896, 18467465, 19369216

Summary (from the reference record of this pathway):
Indole-3-acetic acid (IAA) is an abundant form of the potent phytohormone auxin. It affects many aspects of plant growth and development and also participates in responses to biotic and abiotic stimuli [PMID 15749753, 18541211]. IAA can be conjugated to a number of small molecules, including sugars and amino acids and it can be modified with additional functional groups, including a methyl group. All of these additions, including methylation, can affect the biological activity and biochemical properties of this important hormone [PMID 15749753]. The biological relevance of methyl IAA (MeIAA) is still under investigation. The addition of a methyl group to IAA converts it from an acid to a nonpolar compound and should enable it to cross membranes more easily. [PMID 18467465]. Some experiments suggest that MeIAA is an inactive form of IAA [PMID 18467465]. On the other hand, several studies have shown that the exogenous application of MeIAA can cause auxin-like phenotypic changes in plants, and, in some cases, the phenotypes are even stronger than when IAA is applied directly [PMID 16169896, 17926040]. Therefore, if MeIAA is inactive, this suggests that plants must have adequate levels of MeIAA methylesterase activity to convert exogenously applied MeIAA to IAA. Endogenous MeIAA, like methyl salicylate [PMID 17916738], may be a transport form of the hormone that is moved from its site of production to a site of auxin activity and then transformed into active IAA by methylesterases [PMID 18467465]. MeIAA is difficult to detect in plants [PMID 16169896, 18467465], and this compound only accumulates at very low levels in Arabidopsis [PMID 18367217] however it has been observed in a number of plant species (catalogued in KNApSAcK). In addition, the phenotypic effects caused by changes the levels of IAMT or MES activity in plants argue that this pathway is important for normal plant growth and development [PMID 16169896, 18467465]. Additional work will be needed to clarify the biological role of MeIAA and to identify the taxonomic distribution of this pathway that can reversibly methylate an important regulator of plant growth, development, and environmental response. Please note: Neither MeIAA nor MeIAA methylesterase activity have been experimentally verified in Populus trichocarpa or Picea glauca even though both have active IAA methyltransferases [PMID 17499822, 19369216]. However, it seems likely that the back reaction occurs. Notably, Populus trichocarpa and other Picea species do have predicted proteins with high similarity to the MeIAA methylesterase from Arabidopsis.

Reaction steps:
1. S-adenosyl-L-methionine + (indol-3-yl)acetate => methyl (indol-3-yl)acetate + S-adenosyl-L-homocysteine (EC 2.1.1.278; RXN-9825)
   enzyme: indole-3-acetate carboxyl methyltransferase, encoded by Soltu.DM.07G026690, Soltu.DM.12G021420
   follows step 2
2. methyl (indol-3-yl)acetate + H2O => (indol-3-yl)acetate + methanol (EC 3.1.1.1; RXN0A-10711)
   no enzyme is linked to this step in the database

Genes (2): Soltu.DM.07G026690, Soltu.DM.12G021420
